cellulose biosynthesis

Organism: Brassica rapa FPsc
Source: Brapa_fpscCyc enzyme list, placed on PMN pathways by enzyme name (computationally predicted pathway/genome database)

Reactions in order:
1. UDP-α-D-glucose + cellulose => cellulose + UDP (EC 2.4.1.12; CELLULOSE-SYNTHASE-UDP-FORMING-RXN)
   enzyme: cellulose synthase, encoded by Brara.K00732, Brara.F02346, Brara.D01968, Brara.F03770, Brara.D01967, Brara.E01449, Brara.E02981, Brara.K00698, Brara.H00025, Brara.K00426, Brara.C00769, Brara.H00506, Brara.B00711, Brara.C00396, Brara.A00552, Brara.E01450, Brara.A01403, Brara.B00165, Brara.B03915, Brara.A00036, Brara.A00038, Brara.A01402, Brara.D01969, Brara.I00796

Genes (24): Brara.K00732, Brara.F02346, Brara.D01968, Brara.F03770, Brara.D01967, Brara.E01449, Brara.E02981, Brara.K00698, Brara.H00025, Brara.K00426, Brara.C00769, Brara.H00506, Brara.B00711, Brara.C00396, Brara.A00552, Brara.E01450, Brara.A01403, Brara.B00165, Brara.B03915, Brara.A00036, Brara.A00038, Brara.A01402, Brara.D01969, Brara.I00796

Identifier: PWY-1001
Pathway class: Primary Cell Wall; Polysaccharide Biosynthesis; Secondary Cell Wall
Evidence in the reference record: experimental

Summary (from the reference record of this pathway):
Cellulose is present universally in the cell walls of plants. It accounts for about 20% (by weight) of the primary cell walls and about 50% of the secondary cell walls. The primary structure of cellulose is a linear array of D-glucose joined by beta (1,4) glycosyl linkage. The biosynthesis of cellulose is catalyzed by the cellulose synthase enzyme complex which is visualized as rosettes located in the plasma membrane. It is proposed that each rosette is composed of six subunits, and each rosette subunit in turn is composed of 6 cellulose synthases. Each individual cellulose synthase catalyzes the formation of one glucan chain which then associates with neighbor chains of the same rosette to form cellulose microfibrils [PMID 12514238]. In Arabidopsis, at least six cellulose synthase genes were shown to be required in cellulose synthesis. CesA1, CesA3, and CesA6 are involved in cellulose biosynthesis in the primary walls. CesA4, CesA7, and CesA8 are involved in cellulose synthesis in the secondary walls. Mutant and mutant complementation analysis indicate that these isoforms of cellulose synthase are not functionally redundant. UDP-glucose channeled from sucrose degradation is the substrate for cellulose synthesis. It was hypothesized that cellulose synthesis needs a primer. Recent work in cotton has shown that sitosterol-beta-glucose can serve as a primer. UDP-glucose can be used to form sterol cellodextrins from sitosterol-beta-glucose, presumably catalyzed by a cellulose synthase [PMID 11778054]. In addition to cellulose synthase, endo-1,4-beta-glucanase is also required in cellulose biosynthesis. It is possibly involved in trimming off defective glucans from the growing microfibrils, or cleaving off the sitosterol-beta-glucose primer from the growing glucan chains [PMID 11351091].
